NADH dehydrogenase in Nitrospirillum amazonense CBAmc

Genome GCF_000730165.1 (Alphaproteobacteria); 15 of 15 orthologous groups present.

- NuoB, NADH:ubiquinone oxidoreductase 20 kD subunit (chain B) or related Fe-S oxidoreductase (COG0377; EC 7.1.1.2): Y958_RS20285 (WP_040849827.1, 190 aa)
  a ubiquinone + NADH + 5 H(+)(in) = a ubiquinol + NAD(+) + 4 H(+)(out)
- NuoD, NADH:ubiquinone oxidoreductase 49 kD subunit (chain D) (COG0649; EC 7.1.1.2): Y958_RS20275 (WP_040849816.1, 397 aa)
  a ubiquinone + NADH + 5 H(+)(in) = a ubiquinol + NAD(+) + 4 H(+)(out)
- NuoK, NADH:ubiquinone oxidoreductase subunit 11 or 4L (chain K) (COG0713; EC 7.1.1.2): Y958_RS20240 (WP_040846291.1, 102 aa)
  a ubiquinone + NADH + 5 H(+)(in) = a ubiquinol + NAD(+) + 4 H(+)(out)
- NuoA, NADH:ubiquinone oxidoreductase subunit 3 (chain A) (COG0838; EC 7.1.1.2): Y958_RS20290 (WP_040849814.1, 122 aa)
  a ubiquinone + NADH + 5 H(+)(in) = a ubiquinol + NAD(+) + 4 H(+)(out)
- NuoJ, NADH:ubiquinone oxidoreductase subunit 6 (chain J) (COG0839; EC 7.1.1.2): Y958_RS20245 (WP_040846282.1, 202 aa)
  a ubiquinone + NADH + 5 H(+)(in) = a ubiquinol + NAD(+) + 4 H(+)(out)
- NuoC, NADH:ubiquinone oxidoreductase 27 kD subunit (chain C) (COG0852; EC 7.1.1.2): Y958_RS20280 (WP_088873698.1, 215 aa)
  a ubiquinone + NADH + 5 H(+)(in) = a ubiquinol + NAD(+) + 4 H(+)(out)
- NuoH, NADH:ubiquinone oxidoreductase subunit 1 (chain H) (COG1005; EC 7.1.1.2): Y958_RS20255 (WP_040846285.1, 339 aa)
  a ubiquinone + NADH + 5 H(+)(in) = a ubiquinol + NAD(+) + 4 H(+)(out)
- NuoN, NADH:ubiquinone oxidoreductase subunit 2 (chain N) (COG1007; EC 7.1.1.2): Y958_RS20225 (WP_088873692.1, 479 aa)
  a ubiquinone + NADH + 5 H(+)(in) = a ubiquinol + NAD(+) + 4 H(+)(out)
- NuoM, NADH:ubiquinone oxidoreductase subunit 4 (chain M) (COG1008; EC 7.1.1.2): Y958_RS20230 (WP_088873693.1, 561 aa)
  a ubiquinone + NADH + 5 H(+)(in) = a ubiquinol + NAD(+) + 4 H(+)(out)
- NuoL, Membrane H+-translocase/NADH:ubiquinone oxidoreductase subunit 5 (chain L)/Multisubunit Na+/H+ antiporter, MnhA subunit (COG1009; EC 7.1.1.2): Y958_RS20235 (WP_088873694.1, 648 aa), Y958_RS29130 (WP_088875431.1, 513 aa)
  a ubiquinone + NADH + 5 H(+)(in) = a ubiquinol + NAD(+) + 4 H(+)(out)
- NuoG, NADH dehydrogenase/NADH:ubiquinone oxidoreductase 75 kD subunit (chain G) (COG1034; EC 7.1.1.2): Y958_RS20260 (WP_088873696.1, 688 aa)
  a ubiquinone + NADH + 5 H(+)(in) = a ubiquinol + NAD(+) + 4 H(+)(out)
- NuoI, Formate hydrogenlyase subunit 6/NADH:ubiquinone oxidoreductase 23 kD subunit (chain I) (COG1143; EC 7.1.1.2): Y958_RS18375 (WP_088873409.1, 96 aa), Y958_RS20250 (WP_088873695.1, 162 aa)
  a ubiquinone + NADH + 5 H(+)(in) = a ubiquinol + NAD(+) + 4 H(+)(out)
- NuoF, NADH:ubiquinone oxidoreductase, NADH-binding 51 kD subunit (chain F) (COG1894; EC 7.1.1.2): Y958_RS20265 (WP_040849821.1, 426 aa), Y958_RS22515 (WP_088875169.1, 523 aa)
  a ubiquinone + NADH + 5 H(+)(in) = a ubiquinol + NAD(+) + 4 H(+)(out)
- NuoE, NADH:ubiquinone oxidoreductase 24 kD subunit (chain E) (COG1905; EC 7.1.1.2): Y958_RS20270 (WP_088873697.1, 210 aa), Y958_RS22510 (WP_088874229.1, 165 aa)
  a ubiquinone + NADH + 5 H(+)(in) = a ubiquinol + NAD(+) + 4 H(+)(out)
- NDUFA12, NADH:ubiquinone oxidoreductase NDUFA12 subunit (Leigh syndrome) (COG3761): Y958_RS14005 (WP_004272057.1, 129 aa)
